Biotin biosynthesis in Thermocrinis albus DSM 14484

Genome GCF_000025605.1 (Aquificota); 7 of 8 orthologous groups present.

- UbiE, Ubiquinone/menaquinone biosynthesis C-methylase UbiE/MenG (COG2226): THAL_RS00145 (WP_012991075.1, 210 aa), THAL_RS07010 (WP_012992417.1, 197 aa), THAL_RS07615 (WP_012992533.1, 218 aa), THAL_RS07765 (WP_012992562.1, 215 aa)
- BioW, Pimeloyl-CoA synthetase (COG1424; EC 6.2.1.14): THAL_RS07820 (WP_012992573.1, 243 aa)
- BioF, 7-keto-8-aminopelargonate synthetase (COG0156; EC 2.3.1.47): THAL_RS07910 (WP_012992589.1, 374 aa)
- BioA, Adenosylmethionine-8-amino-7-oxononanoate aminotransferase (COG0161; EC 2.6.1.62): THAL_RS07735 (WP_012992556.1, 451 aa)
- BioD, Dethiobiotin synthetase (COG0132; EC 6.3.3.3): THAL_RS04300 (WP_012991887.1, 217 aa)
- BioB, Biotin synthase (COG0502; EC 2.8.1.6): THAL_RS04720 (WP_012991964.1, 333 aa)
- BirA2, Biotin-protein ligase (COG0340; EC 6.3.4.15): THAL_RS01305 (WP_012991307.1, 233 aa)
Not found in this genome: CypX (COG2124)
